Cybrd1
Organism: Mus musculus (translated from human by orthology)
Identifier: Q925G2
Protein name: Plasma membrane ascorbate-dependent reductase CYBRD1

Regulation collected from pathway and interaction resources:
Ar (Androgen receptor) regulates transcription of Cybrd1 [HTRIdb; PMID 20610535]
Sp1 induces transcription of Cybrd1 [ExTRI, NTNU.Curated; PMID 23814049]
Binding partners, no direction known: Stx4 [HINT, IntAct; PMID 25910212, 21516116, 25416956]